Teichoic acid biosynthesis - Burkholderia anthina
KEGG pathway bann00552
Organism: Burkholderia anthina (Prokaryotes > Bacteria > Betaproteobacteria > Burkholderia)
Genes are placed on KEGG's reference pathway by orthology. The organism may not use every step.
Only part of this genome's gene assignments is listed here.
Class: Metabolism > Glycan biosynthesis and metabolism

Reactions
- di-trans,poly-cis-Undecaprenyl diphosphate => di-trans,poly-cis-Undecaprenyl phosphate. di-trans,poly-cis-Undecaprenyl diphosphate + H2O <=> di-trans,poly-cis-Undecaprenyl phosphate + Orthophosphate (R05627, EC 3.6.1.27). Catalysed by undecaprenyl-diphosphatase: JFN94_18335.
